Gut microbiome atlas model msp_1238: Chloroalkane and chloroalkene degradation
Organism: unclassified Oscillibacter (metagenomic species pangenome msp_1238)
3 reactions.
The model file names no subsystems; reactions are grouped by the subsystem or pathway that their identifiers have in BiGG, VMH, KEGG or MetaCyc, so a group may be only a fragment of its pathway.

1. rxn06926, EC 1.18.6.1
   H2O + ATP + H+ + Ethyne + Reducedferredoxin ⇌ ADP + Phosphate + Ethylene + Oxidizedferredoxin  (cytosol)

2. trans-3-Chloro-2-propene-1-ol:NAD+ oxidoreductase, EC 1.1.1.1
   NAD + trans-3-Chloro-2-propene-1-ol ⇌ NADH + H+ + 3-Chloroallyl aldehyde  (cytosol)

3. cis-3-Chloro-2-propene-1-ol:NAD+ oxidoreductase, EC 1.1.1.1
   NAD + cis-3-Chloro-2-propene-1-ol ⇌ NADH + H+ + cis-3-Chloroallyl aldehyde  (cytosol)